Gut microbiome atlas model msp_0533: Exchange and demand reactions
Organism: unclassified Roseburia (metagenomic species pangenome msp_0533)
143 reactions.

Boundary reactions, boundary, both ways: Cl-; Cu2+; Mg; Ca2+; H2O; H2; Fe2+; fe3; L-Alanine; L-Arginine; L-Asparagine; L-Aspartate; L-Cysteine; L-Glutamate; L-Glutamine; L-Histidine; L-Isoleucine; L-Leucine; L-Lysine; L-Methionine; L-Phenylalanine; L-Threonine; L-Tryptophan; L-Tyrosine; L-Valine; Glycine; L-Proline; Mn2+; Co2+; Folate; H+; Zn2+; L-Serine.
Boundary reactions, boundary, enters the system: Sulfate; Phosphate; D-Glucose; Adenosine; AMP; Deoxyadenosine; Deoxycytidine; D-Ribose; Heme; HYXN; Inosine; LACT; L-Arabinose; Maltose; Niacin; Pyridoxal; Riboflavin; Sucrose; Uracil; Uridine; PAN; D-Fructose; D-Mannose; beta D-Galactose; Starch; Melibiose; Sulfite.
Boundary reactions, boundary, closed by default: NH3; Nitrite; O2; Amylotriose; BIOT; Cytidine; Cytosine; D-Alanine; Deoxyguanosine; Deoxyinosine; Deoxyuridine; D-Serine; Glycerol; GSH; Guanine; Homocysteine; L-Inositol; Ornithine; PPi; XAN; (R)-3-Hydroxybutanoate; 5'-Deoxyadenosine; BET; Calomide; Cbl; Citrate; Cys-Gly; Glycolaldehyde; Maltohexaose; Methanol; N-Acetyl-D-glucosamine; PM; Putrescine; Sorbitol; Spermidine; Taurine; Thiamin; Oxidized glutathione; Adenine; Nicotinamide; 4-Hydroxybenzoate; D-Glutamate; Nitrate; N-Acetyl-D-mannosamine; Siroheme; Selenate; Menaquinone 7; 2-Demethylmenaquinone 8; Menaquinone 8; Ubiquinone-8; ABEE; Neu5Ac; Nicotinamide ribonucleotide; 1,2-Diacyl-sn-glycerol dioctadecanoyl; L-Fucose; Arabinan; Linolenate; Amylose; Linoleate; Melitose; H2O2; NO.
Boundary reactions, boundary, leaves the system: Biomass; Butyrate; D-Lactate; Ethanol; Formate; L-Lactate; Propionate; CO2; Acetate; Succinate; (S,S)-2,3-Butanediol; BDOH; H2S; Acetaldehyde; Choline; Acetoacetate; Formaldehyde; Fumarate; indol; Arachidonate; Isovaleric acid.